RNA polymerase in Glycocaulis alkaliphilus 6B-8

Genome GCF_004000605.1 (Alphaproteobacteria); 7 of 16 orthologous groups present.

- RpoA, DNA-directed RNA polymerase, alpha subunit/40 kD subunit (COG0202): X907_RS04390 (WP_127569311.1, 339 aa)
- RpoB, DNA-directed RNA polymerase, beta subunit/140 kD subunit (COG0085): X907_RS04235 (WP_127565794.1, 1359 aa)
- RpoC, DNA-directed RNA polymerase, beta' subunit/160 kD subunit (COG0086): X907_RS04240 (WP_127565795.1, 1402 aa)
- RpoD, DNA-directed RNA polymerase, sigma subunit (sigma70/sigma32) (COG0568): X907_RS00225 (WP_127565065.1, 297 aa), X907_RS01735 (WP_127565342.1, 295 aa), X907_RS05655 (WP_127566083.1, 678 aa)
- RpoE, DNA-directed RNA polymerase specialized sigma subunit, sigma24 family (COG1595): X907_RS01400 (WP_127565279.1, 207 aa), X907_RS01410 (WP_127565281.1, 256 aa), X907_RS03895 (WP_127565734.1, 180 aa), X907_RS03965 (WP_127565747.1, 184 aa), X907_RS05170 (WP_127565952.1, 199 aa), X907_RS05180 (WP_127565954.1, 262 aa), X907_RS05230 (WP_233352573.1, 168 aa), X907_RS05305 (WP_127565977.1, 183 aa), X907_RS10100 (WP_233352300.1, 235 aa), X907_RS13875 (WP_127569006.1, 193 aa)
- RpoN, DNA-directed RNA polymerase specialized sigma subunit, sigma54 homolog (COG1508): X907_RS13425 (WP_127568836.1, 499 aa)
- RpoZ, DNA-directed RNA polymerase, subunit K/omega (COG1758): X907_RS08385 (WP_127567010.1, 121 aa)
Not found in this genome: RpoE (COG3343), RpoEps (COG5503), RpoF (COG1460), FliA (COG1191), RPB5 (COG2012), RPB7 (COG1095), RPB9 (COG1594), RPB11 (COG1761), RPC10 (COG1996)
